Reactions with no subsystem in Rugamonas rubra ATCC 43154
Subsystem of EMBL GEMs Rugamonas rubra ATCC 43154, a genome-scale metabolic model of Rugamonas rubra ATCC 43154. It holds 15 reactions and 12 genes.

- NAD+ + 1-Propanol <=> H+ + NADH + Propanal in the cytosol. Alcohol dehydrogenase (propanol) (EC 1.1.1.202), encoded by WP_093385813.1.
- Arsenate + Reduced thioredoxin => Arsenite + H2O + Oxidized thioredoxin in the cytosol. Arsenate reductase (thioredoxin) (EC 1.20.4.4), encoded by WP_093389691.1.
- O-Acetyl-L-serine + Thiosulfate => Acetate + S-Sulfo-L-cysteine in the cytosol. CYSS2 (EC 2.5.1.47), encoded by WP_093386631.1.
- 2 Reduced glutathione + S-Sulfo-L-cysteine <=> L-Cysteine + Oxidized glutathione + H+ + Sulfite in the cytosol. SCYSSL, no gene assigned.
- L-Cysteine + H+ + NADPH => L-Alanine + Hydrogen sulfide + NADP+ in the cytosol. Cysteine lyase (nadph), encoded by WP_093390798.1.
- 0.000215957 10-Formyltetrahydrofolate + 0.497466 L-Alanine + 0.000215957 S-Adenosyl-L-methionine + 0.286451 L-Arginine + 0.233442 L-Asparagine + 0.233442 L-Aspartate + 52.4155 ATP + 0.00504062 Calcium + 0.00504062 Chloride + 0.000557809 CoA + 9.68419e-05 Co2+ + 0.129292 CTP + 0.000686609 Cu2+ + 0.0886878 L-Cysteine + 0.0253397 DATP + 0.0261638 DCTP + 0.0261638 DGTP + 0.0253397 DTTP + 0.000215957 FAD + 0.00650293 Fe2+ + 0.00756142 Fe3+ + 0.254849 L-Glutamine + 0.254849 L-Glutamate + 0.59329 Glycine + 0.208303 GTP + 47.0666 H2O + 0.0917461 L-Histidine + 0.281354 L-Isoleucine + 0.189029 Potassium + 0.436303 L-Leucine + 0.332324 L-Lysine + 0.148832 L-Methionine + 0.00840103 Magnesium + 0.000215957 5,10-Methylenetetrahydrofolate + 0.000669178 Mn2+ + 9.68419e-05 Menaquinol 8 + 0.00177318 NAD+ + 0.000432883 NADP+ + 0.179414 L-Phenylalanine + 0.214074 L-Proline + 0.000215957 Pyridoxal 5'-phosphate + 0.000215957 Riboflavin + 0.208977 L-Serine + 0.004201 Sulfate + 0.000215957 5,6,7,8-Tetrahydrofolate + 0.000215957 Thiamine diphosphate + 0.245675 L-Threonine + 0.0550478 L-Tryptophan + 0.133541 L-Tyrosine + 0.0968419 Undecaprenyl-diphospho-N-acetylmuramoyl-(N-acetylglucosamine)-L-ala-D-glu-meso-2,6-diaminopimeloyl-D-ala-D-ala + 0.139553 UTP + 0.409798 L-Valine + 0.000330231 Zinc => 52.2462 ADP + 52.2462 H+ + 52.242 Phosphate + 0.749462 Diphosphate in the cytosol. Biomass reaction, no gene assigned.
- (S)-3-Hydroxydodecanoyl-CoA <=> H2O + Trans Dodec 2 enoyl CoA in the cytosol. 3 hydroxyacyl CoA dehydratase  3 hydroxydodecanoyl CoA, encoded by WP_093386703.1.
- H+ + NADH + 2 NADP+ + Ferredoxin (reduced form 4:2) => NAD+ + 2 NADPH + Ferredoxin (oxidized form 4:2) in the cytosol. Ferredoxin : nadp reductase, encoded by WP_093387704.1.
- Glutaredoxin (oxidized) + 2 Reduced glutathione => Glutaredoxin (reduced) + Oxidized glutathione in the cytosol. Glutaredoxin reductase (EC 1.8.4.2), encoded by WP_093385376.1 or WP_093389261.1.
- Acetoacetyl-CoA + H+ + NADH <=> NAD+ + S 3 Hydroxybutyryl CoA in the cytosol. 3 hydroxyacyl CoA dehydrogenase  acetoacetyl CoA, encoded by WP_093390019.1.
- S 3 Hydroxybutyryl CoA <=> Crotonoyl-CoA + H2O in the cytosol. 3 hydroxyacyl CoA dehydratase  3 hydroxybutanoyl CoA, encoded by WP_093386703.1.
- 3-Oxohexanoyl-CoA + CoA => Acetyl-CoA + Butanoyl-CoA in the cytosol. 3-ketoacyl-CoA thiolase (EC 2.3.1.9), encoded by WP_093389255.1.
- Acetoacetyl-CoA + Acetyl-CoA + H2O => CoA + H+ + Hydroxymethylglutaryl CoA in the cytosol. Hydroxymethylglutaryl CoA synthase (ir) (EC 2.3.3.10), no gene assigned.
- 3-Phospho-D-glycerate <=> D-Glycerate 2-phosphate in the cytosol. Phosphoglycerate mutase (EC 5.4.2.12), encoded by WP_093389929.1.
- L-Glutamate + N-Succinyl-2-L-amino-6-oxoheptanedioate => 2-Oxoglutarate + N-Succinyl-LL-2,6-diaminoheptanedioate in the cytosol. Succinyldiaminopimelate transaminase (EC 2.6.1.17), encoded by WP_093389115.1.